Polypeptide chain elongation in Novosphingobium taihuense

Class: Protein biosynthesis. Proteins placed by automatic annotation (unreviewed entries).

Other members. Genes: efp (GGR37_002138, A0A7W7ETZ3)
